protein N-glycosylation initial phase (eukaryotic)

Organism: Rosa chinensis
Source: RchinensisCyc enzyme list, placed on PMN pathways by enzyme name (computationally predicted pathway/genome database)

Identifier: MANNOSYL-CHITO-DOLICHOL-BIOSYNTHESIS
Synonyms: mannosyl-chito-dolichol biosynthesis; eukaryotic N-linked glycosylation initial steps; dolichyl-diphosphooligosaccharide biosynthesis and attachment
Pathway class: Oligosaccharide Biosynthesis; Protein Glycosylation
Linked pathways: Glc3Man9(GlcNAc)2-[protein] -> protein N-glycosylation (yeast) processing in the ER; UDP-α-D-glucose -> UDP-α-D-glucose biosynthesis I; GDP-α-D-mannose -> GDP-mannose biosynthesis; a dolichyl phosphate -> dolichol and dolichyl phosphate biosynthesis
Evidence in the reference record: experimental
References: PMID 11278778, 10336995, 9878760, 16100113, 15615718, 8472892, 3896128

Summary (from the reference record of this pathway):
General Information: Eukaryotes synthesize asparagine-linked glycans using the lipid-linked precursor, dolichyl-diphosphooligosaccharide. Animals, plants, most fungi, Dictyostelium discoideum (slime mold), and Euglena gracilis use this tetradecasaccharide (14-sugar) precursor, although other protists glycosylate the precursor differently [PMID 15665075, 6088086]. The pathway for N-glycosylation is highly conserved. There is sequence similarity between some of the eukaryotic glycosyltransferases and bacterial transferases involved in murein and lipopolysaccharide biosynthesis. In addition, an N-linked protein glycosylation pathway similar to eukaryotes is found in the archaea (reviewed in [PMID 9878760]). The biosynthetic pathway for this lipid-linked precursor begins with the phosphorylation of dolichol, followed by stepwise addition of sugar residues to form the product dolichyl-diphosphooligosaccharide. This pathway is of particular interest in humans, because defects in the glycosyltransferases involved lead to congenital disorders of glycosylation. The genetic analysis of this pathway in a model organism, the budding yeast Saccharomyces cerevisiae, has helped to elucidate the molecular basis of these disorders (reviewed in [PMID 11306275]). Note that in plants, little information is known concerning the biosynthesis of dolichols [PMID 15336563]. Dolichyl phosphate is the essential carrier lipid for glycosyl residues. Each of the glycosyl residues is added by a specific glycosyltransferase, although not all have been defined [PMID 10517826]. Reactions in this pathway without defined or putative enzymes are indicated as hypothetical. The substrate specificity of these enzymes results in a highly ordered assembly of glycosyl residues [PMID 10336995]. Very little information regarding this pathway is available for the species Arabidopsis thaliana.

Reaction steps:
1. a dolichyl phosphate + UDP-N-acetyl-α-D-glucosamine => N-acetyl-α-D-glucosaminyl-diphosphodolichol + UMP (EC 2.7.8.15; 2.7.8.15-RXN)
   no enzyme is linked to this step in the database
2. N-acetyl-α-D-glucosaminyl-diphosphodolichol + UDP-N-acetyl-α-D-glucosamine => N-acetyl-β-D-glucosaminyl-(1→4)-N-acetyl-α-D-glucosaminyl-diphosphodolichol + H+ + UDP (EC 2.4.1.141; 2.4.1.141-RXN)
   enzyme: N-acetylglucosaminyldiphosphodolichol N-acetylglucosaminyltransferase, encoded by RcHm_v2.0_Chr3g0454251, RcHm_v2.0_Chr7g0218901
3. N-acetyl-β-D-glucosaminyl-(1→4)-N-acetyl-α-D-glucosaminyl-diphosphodolichol + GDP-α-D-mannose => β-D-Man-(1→4)-β-D-GlcNAc-(1→4)-α-D-GlcNAc-diphosphodolichol + H+ + GDP (EC 2.4.1.142; 2.4.1.142-RXN)
   enzyme: chitobiosyldiphosphodolichol beta-mannosyltransferase, encoded by RcHm_v2.0_Chr5g0027601
4. β-D-Man-(1→4)-β-D-GlcNAc-(1→4)-α-D-GlcNAc-diphosphodolichol + GDP-α-D-mannose => α-D-Man-(1→3)-β-D-Man-(1→4)-β-D-GlcNAc-(1→4)-α-D-GlcNAc-diphosphodolichol + H+ + GDP (EC 2.4.1.132; RXN-5462)
   enzyme: GDP-Man:Man1GlcNAc2-PP-dolichol alpha-1,3-mannosyltransferase, encoded by RcHm_v2.0_Chr5g0030771, RcHm_v2.0_Chr4g0402621
5. α-D-Man-(1→3)-β-D-Man-(1→4)-β-D-GlcNAc-(1→4)-α-D-GlcNAc-diphosphodolichol + GDP-α-D-mannose => α-D-Man-(1→3)-[α-D-Man-(1→6)]-α-D-Man-(1→4)-β-D-GlcNAc-(1→4)-α-D-GlcNAc-diphosphodolichol + H+ + GDP (EC 2.4.1.257; RXN-5463)
   enzyme: GDP-Man:Man2GlcNAc2-PP-dolichol alpha-1,6-mannosyltransferase, encoded by RcHm_v2.0_Chr5g0030771, RcHm_v2.0_Chr4g0402621
6. α-D-Man-(1→3)-[α-D-Man-(1→6)]-α-D-Man-(1→4)-β-D-GlcNAc-(1→4)-α-D-GlcNAc-diphosphodolichol + 2 GDP-α-D-mannose => α-D-Man-(1→2)-α-D-Man-(1→2)-α-D-Man-(1→3)-[α-D-Man-(1→6)]-β-D-Man-(1→4)-β-D-GlcNAc-(1→4)-α-D-GlcNAc-diphosphodolichol + 2 GDP + 2 H+ (EC 2.4.1.131; RXN-5464)
   enzyme: DP-Man:Man3GlcNAc2-PP-dolichol alpha-1,2-mannosyltransferase, encoded by RcHm_v2.0_Chr1g0370541
7. α-D-Man-(1→2)-α-D-Man-(1→2)-α-D-Man-(1→3)-[α-D-Man-(1→6)]-β-D-Man-(1→4)-β-D-GlcNAc-(1→4)-α-D-GlcNAc-diphosphodolichol [in] => α-D-Man-(1→2)-α-D-Man-(1→2)-α-D-Man-(1→3)-[α-D-Man-(1→6)]-β-D-Man-(1→4)-β-D-GlcNAc-(1→4)-α-D-GlcNAc-diphosphodolichol [out] (RXN-16592)
   no enzyme is linked to this step in the database
8. GDP-α-D-mannose + a dolichyl phosphate => a dolichyl β-D-mannosyl phosphate + GDP (EC 2.4.1.83; 2.4.1.83-RXN)
   no enzyme is linked to this step in the database
9. a dolichyl β-D-mannosyl phosphate [in] => a dolichyl β-D-mannosyl phosphate [out] (RXN-16594)
   no enzyme is linked to this step in the database
10. α-D-Man-(1→2)-α-D-Man-(1→2)-α-D-Man-(1→3)-[α-D-Man-(1→6)]-β-D-Man-(1→4)-β-D-GlcNAc-(1→4)-α-D-GlcNAc-diphosphodolichol + a dolichyl β-D-mannosyl phosphate => α-D-Man-(1→2)-α-D-Man-(1→2)-α-D-Man-(1→3)-[α-D-Man-(1→3)-α-D-Man-(1→6)]-β-D-Man-(1→4)-β-D-GlcNAc-(1→4)-α-D-GlcNAc-diphosphodolichol + a dolichyl phosphate + H+ (EC 2.4.1.258; RXN-5466)
   enzyme: dolichyl-P-Man:Man5GlcNAc2-PP-dolichol alpha-1,3-mannosyltransferase, encoded by RcHm_v2.0_Chr6g0293561
   follows step 7
11. α-D-Man-(1→2)-α-D-Man-(1→2)-α-D-Man-(1→3)-[α-D-Man-(1→3)-α-D-Man-(1→6)]-β-D-Man-(1→4)-β-D-GlcNAc-(1→4)-α-D-GlcNAc-diphosphodolichol + a dolichyl β-D-mannosyl phosphate => α-D-Man-(1→2)-α-D-Man-(1→2)-α-D-Man-(1→3)-[α-D-Man-(1→2)-α-D-Man-(1→3)-α-D-Man-(1→6)]-β-D-Man-(1→4)-β-D-GlcNAc-(1→4)-α-D-GlcNAc-diphosphodolichol + a dolichyl phosphate + H+ (EC 2.4.1.259; RXN-5467)
   enzyme: (mannosyl)6-(N-acetylglucosaminyl)2-diphosphodolichol:dolichyl beta-D-mannosyl phosphate mannosyl transferase, encoded by RcHm_v2.0_Chr5g0031201, RcHm_v2.0_Chr4g0404951
12. α-D-Man-(1→2)-α-D-Man-(1→2)-α-D-Man-(1→3)-[α-D-Man-(1→2)-α-D-Man-(1→3)-α-D-Man-(1→6)]-β-D-Man-(1→4)-β-D-GlcNAc-(1→4)-α-D-GlcNAc-diphosphodolichol + a dolichyl β-D-mannosyl phosphate => α-D-Man-a-(1→2)-α-D-Man-(1→2)-α-D-Man-(1→3)-[α-D-Man-(1→2)-α-D-Man-(1→3)-[α-D-Man-(1→6)]-α-D-Man-(1→6)]-β-D-Man-(1→4)-β-D-GlcNAc-(1→4)-α-D-GlcNAc-diphosphodolichol + a dolichyl phosphate + H+ (EC 2.4.1.260; RXN-5468)
   enzyme: dolichyl-P-Man:Man7GlcNAc2-PP-dolichol alpha-1,6-mannosyltransferase, encoded by RcHm_v2.0_Chr1g0346061
13. α-D-Man-a-(1→2)-α-D-Man-(1→2)-α-D-Man-(1→3)-[α-D-Man-(1→2)-α-D-Man-(1→3)-[α-D-Man-(1→6)]-α-D-Man-(1→6)]-β-D-Man-(1→4)-β-D-GlcNAc-(1→4)-α-D-GlcNAc-diphosphodolichol + a dolichyl β-D-mannosyl phosphate => α-D-Man-(1→2)-α-D-Man-(1→2)-α-D-Man-(1→3)-[α-D-Man-(1→2)-α-D-Man-(1→3)-[α-D-Man-(1→2)-α-D-Man-(1→6)]-α-D-Man-(1→6)]-β-D-Man-(1→4)-β-D-GlcNAc-(1→4)-α-D-GlcNAc-diphosphodolichol + a dolichyl phosphate + H+ (EC 2.4.1.261; RXN-5469)
   enzyme: (mannosyl)8-(N-acetylglucosaminyl)2-diphosphodolichol:dolichyl beta-D-mannosyl phosphate mannosyl transferase, encoded by RcHm_v2.0_Chr5g0031201, RcHm_v2.0_Chr4g0404951
14. a dolichyl phosphate + UDP-α-D-glucose => a dolichyl β-D-glucosyl phosphate + UDP (EC 2.4.1.117; 2.4.1.117-RXN)
   enzyme: UDP-glucose:dolichyl-phosphate glucosyltransferase, encoded by RcHm_v2.0_Chr1g0367061
15. a dolichyl β-D-glucosyl phosphate [in] => a dolichyl β-D-glucosyl phosphate [out] (RXN-16593)
   no enzyme is linked to this step in the database
16. α-D-Man-(1→2)-α-D-Man-(1→2)-α-D-Man-(1→3)-[α-D-Man-(1→2)-α-D-Man-(1→3)-[α-D-Man-(1→2)-α-D-Man-(1→6)]-α-D-Man-(1→6)]-β-D-Man-(1→4)-β-D-GlcNAc-(1→4)-α-D-GlcNAc-diphosphodolichol + a dolichyl β-D-glucosyl phosphate => α-D-Glc-(1→3)-α-D-Man-(1→2)-α-D-Man-(1→2)-α-D-Man-(1→3)-[α-D-Man-(1→2)-α-D-Man-(1→3)-[α-D-Man-(1→2)-α-D-Man-(1→6)]-α-D-Man-(1→6)]-β-D-Man-(1→4)-β-D-GlcNAc-(1→4)-α-D-GlcNAc-diphosphodolichol + a dolichyl phosphate + H+ (EC 2.4.1.267; RXN-5470)
   enzyme: (mannosyl)9-(N-acetylglucosaminyl)2-diphosphodolichol glucosyltransferase, encoded by RcHm_v2.0_Chr7g0224281
   follows step 13
17. α-D-Glc-(1→3)-α-D-Man-(1→2)-α-D-Man-(1→2)-α-D-Man-(1→3)-[α-D-Man-(1→2)-α-D-Man-(1→3)-[α-D-Man-(1→2)-α-D-Man-(1→6)]-α-D-Man-(1→6)]-β-D-Man-(1→4)-β-D-GlcNAc-(1→4)-α-D-GlcNAc-diphosphodolichol + a dolichyl β-D-glucosyl phosphate => α-D-Glc-(1→3)-α-D-Glc-(1→3)-α-D-Man-(1→2)-α-D-Man-(1→2)-α-D-Man-(1→3)-[α-D-Man-(1→2)-α-D-Man-(1→3)-[α-D-Man-(1→2)-α-D-Man-(1→6)]-α-D-Man-(1→6)]-β-D-Man-(1→4)-β-D-GlcNAc-(1→4)-α-D-GlcNAc-diphosphodolichol + a dolichyl phosphate + H+ (EC 2.4.1.265; RXN-5471)
   no enzyme is linked to this step in the database
18. α-D-Glc-(1→3)-α-D-Glc-(1→3)-α-D-Man-(1→2)-α-D-Man-(1→2)-α-D-Man-(1→3)-[α-D-Man-(1→2)-α-D-Man-(1→3)-[α-D-Man-(1→2)-α-D-Man-(1→6)]-α-D-Man-(1→6)]-β-D-Man-(1→4)-β-D-GlcNAc-(1→4)-α-D-GlcNAc-diphosphodolichol + a dolichyl β-D-glucosyl phosphate => α-D-Glc-(1→2)-α-D-Glc-(1→3)-α-D-Glc-(1→3)-α-D-Man-(1→2)-α-D-Man-(1→2)-α-D-Man-(1→3)-[α-D-Man-(1→2)-α-D-Man-(1→3)-[α-D-Man-(1→2)-α-D-Man-(1→6)]-α-D-Man-(1→6)]-β-D-Man-(1→4)-β-D-GlcNAc-(1→4)-α-D-GlcNAc-diphosphodolichol + a dolichyl phosphate + H+ (EC 2.4.1.256; RXN-5472)
   enzyme: dolichyl-P-Glc:Glc2Man9GlcNAc2-PP-dolichol alpha-1,2-glucosyltransferase, encoded by RcHm_v2.0_Chr3g0466751
19. α-D-Glc-(1→2)-α-D-Glc-(1→3)-α-D-Glc-(1→3)-α-D-Man-(1→2)-α-D-Man-(1→2)-α-D-Man-(1→3)-[α-D-Man-(1→2)-α-D-Man-(1→3)-[α-D-Man-(1→2)-α-D-Man-(1→6)]-α-D-Man-(1→6)]-β-D-Man-(1→4)-β-D-GlcNAc-(1→4)-α-D-GlcNAc-diphosphodolichol + a [protein]-L-asparagine => a dolichyl diphosphate + Glc3Man9(GlcNAc)2-[protein] [in] + H+ [in] (EC 2.4.99.18; 2.4.1.119-RXN)
   no enzyme is linked to this step in the database

Genes (13): RcHm_v2.0_Chr3g0454251, RcHm_v2.0_Chr7g0218901, RcHm_v2.0_Chr5g0027601, RcHm_v2.0_Chr5g0030771, RcHm_v2.0_Chr4g0402621, RcHm_v2.0_Chr1g0370541, RcHm_v2.0_Chr6g0293561, RcHm_v2.0_Chr5g0031201, RcHm_v2.0_Chr4g0404951, RcHm_v2.0_Chr1g0346061, RcHm_v2.0_Chr1g0367061, RcHm_v2.0_Chr7g0224281, RcHm_v2.0_Chr3g0466751
